Quorum sensing - Paenibacillus sophorae
KEGG pathway psop02024
Organism: Paenibacillus sophorae (Prokaryotes > Bacteria > Bacilli > Paenibacillus)
Genes are placed on KEGG's reference pathway by orthology. The organism may not use every step.
Class: Cellular Processes > Cellular community - prokaryotes

Quorum sensing (QS) is a regulatory system that allows bacteria to share information about cell density and adjust gene expression accordingly. All QS bacteria produce and release chemical signal molecules called autoinducers (AIs) that increase in concentration as a function of cell density. The most commonly studied AIs belong to one of the following three categories: acylated homoserine lactones, also referred to as AI-1, used by Gram-negative bacteria; peptide signals, used by Gram-positive bacteria; and AI-2, used by both Gram-negative and Gram-positive bacteria. QS can be divided into at least 4 steps: production of AIs by the bacterial cell; release of AIs, either actively or passively, into the surrounding environment; recognition of AIs by specific receptors; and leading to changes in gene regulation once they exceed a threshold concentration. The processes controlled by QS include virulence, competence, conjugation, antibiotic production, motility, sporulation, and biofilm formation.

[Interactions and regulation (reference wiring, genes placed by orthology)]
- KP014_10045 [luxS] is linked to R-THMF (relation type not given).
- KP014_03830 [spo0F] activates spo0A by phosphorylation.
- KP014_24815 [spo0B] activates spo0A by phosphorylation.

[Genes]
- KP014_10045: S-ribosylhomocysteine lyase [K07173; EC 4.4.1.21]
- hfq (KP014_19185): RNA chaperone Hfq [K03666]
- KP014_16120: RNA chaperone Hfq [K03666]
- trpE (KP014_22285): anthranilate synthase component I [K01657; EC 4.1.3.27]
- KP014_26450: response regulator transcription factor [K07667]
- KP014_06875: extracellular solute-binding protein [K02055]
- KP014_02400: ABC transporter permease [K02053]
- KP014_06865: ABC transporter permease subunit [K02053]
- KP014_02405: ABC transporter permease subunit [K02054]
- KP014_06880: ABC transporter permease subunit [K02054]
- KP014_06870: ABC transporter ATP-binding protein [K02052]
- KP014_02395: ABC transporter ATP-binding protein [K02052]
- KP014_09265: ABC transporter substrate-binding protein [K01999]
- KP014_09245: branched-chain amino acid ABC transporter permease [K01997]
- KP014_09250: branched-chain amino acid ABC transporter permease [K01998]
- KP014_09255: ABC transporter ATP-binding protein [K01995]
- KP014_09260: ABC transporter ATP-binding protein [K01996]
- KP014_23335: Crp/Fnr family transcriptional regulator [K10914]
- KP014_08315: glycosyl hydrolase [K01218; EC 3.2.1.78]
- KP014_16660: glycosyl hydrolase [K01218; EC 3.2.1.78]
- KP014_18415: GTP cyclohydrolase II [K01497; EC 3.5.4.25]
- ribD (KP014_22585): bifunctional diaminohydroxyphosphoribosylaminopyrimidine deaminase/5-amino-6-(5-phosphoribosylamino)uracil reductase RibD [K11752; EC 3.5.4.26, 1.1.1.193]
- KP014_18110: DMT family transporter [K09936]
- KP014_18120: DMT family transporter [K09936]
- KP014_20755: accessory gene regulator B family protein [K07813]
- KP014_22925: accessory gene regulator B family protein [K07813]
- KP014_15360: accessory gene regulator B family protein [K07813]
- KP014_24065: peptide ABC transporter substrate-binding protein [K15580]
- KP014_24060: ABC transporter permease [K15581]
- KP014_24055: ABC transporter permease [K15582]
- KP014_24050: ABC transporter ATP-binding protein [K15583]
- KP014_24045: ATP-binding cassette domain-containing protein [K10823]
- KP014_03120: oligopeptide ABC transporter substrate-binding protein [K02035]
- KP014_07090: hypothetical protein [K02035]
- KP014_08370: ABC transporter substrate-binding protein [K02035]
- KP014_03115: ABC transporter permease [K02033]
- KP014_04570: ABC transporter permease [K02033]
- KP014_07095: ABC transporter permease [K02033]
- KP014_08375: ABC transporter permease [K02033]
- KP014_03110: ABC transporter permease [K02034]
- KP014_04575: ABC transporter permease [K02034]
- KP014_07100: ABC transporter permease [K02034]
- KP014_08380: ABC transporter permease [K02034]
- KP014_04590: ABC transporter ATP-binding protein [K02031]
- KP014_07105: ABC transporter ATP-binding protein [K02031]
- KP014_08360: ABC transporter ATP-binding protein [K02031]
- KP014_04595: dipeptide ABC transporter ATP-binding protein [K02032]
- KP014_07110: dipeptide ABC transporter ATP-binding protein [K02032]
- KP014_08365: dipeptide ABC transporter ATP-binding protein [K02032]
- KP014_18280: tagatose 1,6-diphosphate aldolase [K01635; EC 4.1.2.40]
- KP014_03245: YidC/Oxa1 family membrane protein insertase [K03217]
- KP014_05150: polyprenyl synthetase family protein [K02251]
- secE (KP014_00260): preprotein translocase subunit SecE [K03073]
- secG (KP014_04165): preprotein translocase subunit SecG [K03075]
- secY (KP014_00080): preprotein translocase subunit SecY [K03076]
- yajC (KP014_24700): preprotein translocase subunit YajC [K03210]
- secA (KP014_00810): preprotein translocase subunit SecA [K03070; EC 7.4.2.8]
- ftsY (KP014_16800): signal recognition particle-docking protein FtsY [K03110]
- ffh (KP014_21540): signal recognition particle protein [K03106; EC 3.6.5.4]
- KP014_00915: response regulator transcription factor [K07692]
- KP014_03830: response regulator [K02490]
- KP014_24815: Spo0B domain-containing protein [K06375; EC 2.7.-.-]
- spo0A (KP014_22980): sporulation transcription factor Spo0A [K07699]
- KP014_01560: S8 family serine peptidase [K20486; EC 3.4.21.-]
- KP014_01910: S8 family serine peptidase [K20486; EC 3.4.21.-]
